External stimuli response
Gossypium hirsutum, MapMan bin assignment (PLAZA 5.0)

Identifier: 26
Child terms with annotated genes: External stimuli response > light (167); External stimuli response > symbiont (118); External stimuli response > virus (68); External stimuli response > multi-stress (4); External stimuli response > carbon dioxide (18); External stimuli response > gravity (48); External stimuli response > temperature (70); External stimuli response > drought (4); External stimuli response > salinity (35); External stimuli response > toxic compounds (51); External stimuli response > damage (7); External stimuli response > pathogen (329)

External stimuli response > light (167):
Gohir.1Z049363, Gohir.1Z049556, Gohir.A01G146436, Gohir.A01G195300, Gohir.A01G206600, Gohir.A02G016500, Gohir.A02G039200, Gohir.A02G062600, Gohir.A03G035900, Gohir.A03G066300, Gohir.A03G091400, Gohir.A03G092300, Gohir.A03G098200, Gohir.A03G098250, Gohir.A03G107300, Gohir.A03G144900, Gohir.A04G063385, Gohir.A05G004200, Gohir.A05G064100, Gohir.A05G081100, Gohir.A05G090800, Gohir.A05G099800, Gohir.A05G226100, Gohir.A05G246500, Gohir.A05G266800,
Gohir.A05G393000, Gohir.A06G026400, Gohir.A06G107000, Gohir.A07G047600, Gohir.A07G063650, Gohir.A07G066400, Gohir.A07G091300, Gohir.A07G154050, Gohir.A07G197850, Gohir.A07G201900, Gohir.A08G019300, Gohir.A08G075600, Gohir.A08G204100, Gohir.A08G236500, Gohir.A09G006600, Gohir.A09G007900, Gohir.A09G048300, Gohir.A09G077500, Gohir.A09G125100, Gohir.A09G175450, Gohir.A09G177000, Gohir.A09G208450, Gohir.A09G224300, Gohir.A09G230000, Gohir.A10G010500,
Gohir.A10G037800, Gohir.A10G041600, Gohir.A10G068120, Gohir.A10G131400, Gohir.A10G172500, Gohir.A11G028270, Gohir.A11G038000, Gohir.A11G095100, Gohir.A11G135300, Gohir.A11G140800, Gohir.A11G149100, Gohir.A11G152500, Gohir.A11G155900, Gohir.A11G261900, Gohir.A11G275700, Gohir.A11G313800, Gohir.A12G012000, Gohir.A12G029400, Gohir.A12G051600, Gohir.A12G053600, Gohir.A12G064500, Gohir.A12G105550, Gohir.A12G130800, Gohir.A12G152400, Gohir.A12G176900,
Gohir.A12G193100, Gohir.A12G234800, Gohir.A13G033700, Gohir.A13G063700, Gohir.A13G074101, Gohir.A13G089200, Gohir.A13G092305, Gohir.A13G092310, Gohir.A13G114700, Gohir.A13G172900, Gohir.D01G139200, Gohir.D01G185700, Gohir.D01G196000, Gohir.D02G018200, Gohir.D02G045300, Gohir.D02G068200, Gohir.D02G114900, Gohir.D02G119800, Gohir.D02G121100, Gohir.D02G125400, Gohir.D02G132400, Gohir.D02G168300, Gohir.D03G092800, Gohir.D03G132400, Gohir.D04G022850,
Gohir.D04G028151, Gohir.D04G100100, Gohir.D05G004600, Gohir.D05G066701, Gohir.D05G084100, Gohir.D05G091800, Gohir.D05G228900, Gohir.D05G248000, Gohir.D05G268400, Gohir.D06G023700, Gohir.D06G109200, Gohir.D07G051900, Gohir.D07G068400, Gohir.D07G070900, Gohir.D07G096000, Gohir.D07G160350, Gohir.D07G204200, Gohir.D07G208200, Gohir.D08G029900, Gohir.D08G085100, Gohir.D08G221400, Gohir.D08G257100, Gohir.D09G005800, Gohir.D09G007300, Gohir.D09G049400,
Gohir.D09G077366, Gohir.D09G077500, Gohir.D09G122100, Gohir.D09G172600, Gohir.D09G201901, Gohir.D09G226100, Gohir.D09G231000, Gohir.D10G010200, Gohir.D10G038800, Gohir.D10G042500, Gohir.D10G107800, Gohir.D10G135300, Gohir.D10G179000, Gohir.D11G004633, Gohir.D11G031500, Gohir.D11G041300, Gohir.D11G100100, Gohir.D11G141500, Gohir.D11G147300, Gohir.D11G156200, Gohir.D11G159400, Gohir.D11G162800, Gohir.D11G271900, Gohir.D11G286100, Gohir.D11G331000,
Gohir.D11G334800, Gohir.D12G012400, Gohir.D12G028700, Gohir.D12G049900, Gohir.D12G052300, Gohir.D12G064300, Gohir.D12G155900, Gohir.D12G179400, Gohir.D12G195200, Gohir.D12G235900, Gohir.D13G032000, Gohir.D13G058200, Gohir.D13G074166, Gohir.D13G086600, Gohir.D13G098400, Gohir.D13G117500, Gohir.D13G178700

External stimuli response > symbiont (118):
Gohir.A01G099900, Gohir.A01G104900, Gohir.A01G175100, Gohir.A01G220400, Gohir.A02G007700, Gohir.A02G010600, Gohir.A02G053900, Gohir.A02G092900, Gohir.A02G095700, Gohir.A03G149600, Gohir.A03G209800, Gohir.A03G215200, Gohir.A05G024900, Gohir.A05G179000, Gohir.A05G233500, Gohir.A05G363900, Gohir.A06G042900, Gohir.A06G170800, Gohir.A07G056900, Gohir.A07G061800, Gohir.A07G215600, Gohir.A07G218850, Gohir.A08G111800, Gohir.A08G114100, Gohir.A08G219511,
Gohir.A09G013000, Gohir.A09G021900, Gohir.A09G037800, Gohir.A09G057200, Gohir.A09G170600, Gohir.A09G189300, Gohir.A09G222100, Gohir.A09G245400, Gohir.A10G053400, Gohir.A10G114400, Gohir.A10G118660, Gohir.A10G129900, Gohir.A10G141200, Gohir.A11G044600, Gohir.A11G044700, Gohir.A11G044800, Gohir.A11G208800, Gohir.A11G222300, Gohir.A11G231700, Gohir.A11G234200, Gohir.A12G033400, Gohir.A12G082300, Gohir.A12G103800, Gohir.A12G124300, Gohir.A12G141600,
Gohir.A12G163100, Gohir.A12G166400, Gohir.A12G202500, Gohir.A12G243250, Gohir.A12G270100, Gohir.A13G099300, Gohir.A13G164500, Gohir.A13G210200, Gohir.D01G084400, Gohir.D01G090100, Gohir.D01G166200, Gohir.D01G209400, Gohir.D02G007500, Gohir.D02G011100, Gohir.D02G058600, Gohir.D02G111100, Gohir.D02G172500, Gohir.D02G231450, Gohir.D02G236700, Gohir.D03G087700, Gohir.D04G050800, Gohir.D05G026400, Gohir.D05G182200, Gohir.D05G235900, Gohir.D06G043700,
Gohir.D06G178600, Gohir.D07G061200, Gohir.D07G066500, Gohir.D07G225768, Gohir.D08G121200, Gohir.D08G124900, Gohir.D08G236400, Gohir.D09G011600, Gohir.D09G021200, Gohir.D09G038800, Gohir.D09G056400, Gohir.D09G166300, Gohir.D09G184100, Gohir.D09G224100, Gohir.D09G224200, Gohir.D09G246300, Gohir.D10G055200, Gohir.D10G125700, Gohir.D10G136500, Gohir.D10G147500, Gohir.D10G152700, Gohir.D11G048100, Gohir.D11G048200, Gohir.D11G048300, Gohir.D11G072200,
Gohir.D11G101800, Gohir.D11G214700, Gohir.D11G235800, Gohir.D11G245200, Gohir.D12G033400, Gohir.D12G039400, Gohir.D12G080401, Gohir.D12G107300, Gohir.D12G128200, Gohir.D12G146400, Gohir.D12G166150, Gohir.D12G169900, Gohir.D12G205200, Gohir.D12G244250, Gohir.D13G102700, Gohir.D13G167259, Gohir.D13G167300, Gohir.D13G214200

External stimuli response > virus (68):
Gohir.D03G029000, Gohir.A11G245700, Gohir.D10G158566, Gohir.D10G208300, Gohir.A08G036000, Gohir.A10G107900, Gohir.D12G213100, Gohir.A08G136100, Gohir.A05G168800, Gohir.D04G185600, Gohir.D08G179700, Gohir.A06G168900, Gohir.D02G203900, Gohir.D02G197500, Gohir.D13G024900, Gohir.A09G227400, Gohir.A11G079700, Gohir.A01G147918, Gohir.D07G158000, Gohir.D11G256000, Gohir.D02G078700, Gohir.A03G117700, Gohir.D07G101500, Gohir.A13G026300, Gohir.A13G046900,
Gohir.D01G104400, Gohir.A01G116200, Gohir.D09G192900, Gohir.D04G189000, Gohir.D11G084400, Gohir.D09G228400, Gohir.A03G174300, Gohir.D06G176400, Gohir.A07G151700, Gohir.D02G141300, Gohir.A09G198300, Gohir.D08G156900, Gohir.A10G200400, Gohir.D05G292300, Gohir.D12G158800, Gohir.A05G291200, Gohir.A01G116100, Gohir.A12G155600, Gohir.D09G192700, Gohir.D10G013800, Gohir.A04G144400, Gohir.A07G097001, Gohir.D05G172000, Gohir.A08G159300, Gohir.D13G054200,
Gohir.D11G208700, Gohir.A09G198100, Gohir.A03G182200, Gohir.A04G142300, Gohir.A02G151300, Gohir.D01G104600, Gohir.A13G067500, Gohir.D07G175300, Gohir.D01G141000, Gohir.D07G210100, Gohir.D08G150350, Gohir.D08G046600, Gohir.A10G013800, Gohir.A07G204100, Gohir.A11G214700, Gohir.A08G035900, Gohir.D13G042800, Gohir.D08G046700

External stimuli response > multi-stress (4):
Gohir.A10G164100, Gohir.A12G010800, Gohir.D10G170400, Gohir.D12G011200

External stimuli response > carbon dioxide (18):
Gohir.A01G005800, Gohir.A03G011100, Gohir.A03G011150, Gohir.A03G190900, Gohir.A06G152500, Gohir.A07G219500, Gohir.A10G009900, Gohir.A11G067500, Gohir.A12G273500, Gohir.D01G005900, Gohir.D02G211900, Gohir.D03G158800, Gohir.D04G054600, Gohir.D06G158800, Gohir.D07G226400, Gohir.D10G009600, Gohir.D11G071400, Gohir.D12G274200

External stimuli response > gravity (48):
Gohir.A02G000500 Gohir.A02G065500 Gohir.A02G146600 Gohir.A02G151600 Gohir.A03G124200 Gohir.A03G142900 Gohir.A04G077700 Gohir.A04G098700 Gohir.A05G139500 Gohir.A05G215800 Gohir.A05G242300 Gohir.A05G310200 Gohir.A05G321800 Gohir.A05G336800 Gohir.A06G029500 Gohir.A06G077900 Gohir.A09G213676 Gohir.A10G055600 Gohir.A10G071500 Gohir.A10G139600 Gohir.A10G139700 Gohir.A11G209500 Gohir.A11G214900 Gohir.A12G077400 Gohir.D02G000800
Gohir.D02G071300 Gohir.D02G146600 Gohir.D02G166200 Gohir.D03G028800 Gohir.D03G033900 Gohir.D04G075300 Gohir.D04G116900 Gohir.D04G138300 Gohir.D05G141700 Gohir.D05G218900 Gohir.D05G243700 Gohir.D05G311000 Gohir.D05G324100 Gohir.D06G028500 Gohir.D06G076900 Gohir.D09G215700 Gohir.D10G057500 Gohir.D10G079500 Gohir.D10G127100 Gohir.D10G127300 Gohir.D11G208500 Gohir.D11G213700 Gohir.D12G075600

External stimuli response > temperature (70):
- Gohir.A10G172500
- Gohir.D09G010800
- Gohir.D13G161500
- Gohir.A02G025500
- Gohir.A05G369900
- Gohir.A08G221668
- Gohir.D12G209600
- Gohir.D07G239500
- Gohir.D01G157000
- Gohir.D01G024300
- Gohir.D03G173625
- Gohir.D01G156900
- Gohir.A09G011800
- Gohir.A09G011200
- Gohir.D06G043100
- Gohir.A11G174600
- Gohir.D09G010200
- Gohir.A01G003100
- Gohir.D11G008500
- Gohir.A06G101200
- Gohir.D02G032700
- Gohir.A05G232800
- Gohir.D11G182000
- Gohir.A11G031700
- Gohir.A03G015602
- Gohir.D10G179000
- Gohir.D12G059500
- Gohir.A11G063500
- Gohir.A11G287100
- Gohir.D03G109900
- Gohir.D09G040400
- Gohir.D05G342600
- Gohir.D04G044900
- Gohir.D05G235200
- Gohir.A03G000047
- Gohir.A03G056600
- Gohir.A01G165700
- Gohir.A11G009200
- Gohir.D06G103200
- Gohir.A01G165500
- Gohir.A12G059100
- Gohir.A06G042100
- Gohir.A07G069000
- Gohir.D11G306000
- Gohir.A12G260900
- Gohir.A10G037800
- Gohir.A07G232300
- Gohir.D11G030400
- Gohir.A04G039800
- Gohir.D03G051700
- Gohir.D10G038800
- Gohir.A05G146100
- Gohir.D12G261800
- Gohir.D05G148400
- Gohir.D07G073400
- Gohir.A02G125900
- Gohir.D09G010900
- Gohir.D04G045400
- Gohir.A09G012000
- Gohir.A09G039300
- Gohir.D02G225400
- Gohir.D08G241700
- Gohir.A03G069700
- Gohir.A11G038400
- Gohir.D03G054700
- Gohir.A03G204101
- Gohir.A05G370700
- Gohir.D03G154600
- Gohir.A01G037000
- Gohir.D11G041700

External stimuli response > drought (4):
- Gohir.A07G001000
- Gohir.A07G057100
- Gohir.D07G001400
- Gohir.D07G061400

External stimuli response > salinity (35):
- Gohir.A01G150200
- Gohir.A03G113800
- Gohir.A05G020400
- Gohir.A05G042800
- Gohir.A05G217600
- Gohir.A06G030300
- Gohir.A06G055200
- Gohir.A06G059100
- Gohir.A06G089100
- Gohir.A07G078700
- Gohir.A07G088100
- Gohir.A07G098300
- Gohir.A07G163300
- Gohir.A07G193300
- Gohir.A11G014900
- Gohir.A11G147900
- Gohir.A11G161800
- Gohir.A12G237700
- Gohir.D01G143500
- Gohir.D02G138100
- Gohir.D03G125900
- Gohir.D05G021500
- Gohir.D05G044500
- Gohir.D05G219900
- Gohir.D06G029300
- Gohir.D06G054200
- Gohir.D06G057300
- Gohir.D06G087800
- Gohir.D07G083800
- Gohir.D07G093000
- Gohir.D07G102600
- Gohir.D07G170300
- Gohir.D07G199500
- Gohir.D11G154700
- Gohir.D11G168100

External stimuli response > toxic compounds (51):
Gohir.A01G063800, Gohir.A01G218300, Gohir.A01G218400, Gohir.A01G222400, Gohir.A04G029916, Gohir.A04G030100, Gohir.A04G030300, Gohir.A04G082400, Gohir.A04G112024, Gohir.A07G204800, Gohir.A09G145200, Gohir.A09G160500, Gohir.A11G042200, Gohir.A11G132100, Gohir.A11G284800, Gohir.A11G326800, Gohir.A12G045600, Gohir.A12G045700, Gohir.A12G045800, Gohir.A12G046000, Gohir.A12G058200, Gohir.A13G020900, Gohir.A13G122500, Gohir.A13G224300, Gohir.D01G011700,
Gohir.D01G050200, Gohir.D01G207200, Gohir.D01G211900, Gohir.D04G121400, Gohir.D04G152500, Gohir.D05G355800, Gohir.D05G356200, Gohir.D05G356700, Gohir.D05G356800, Gohir.D07G210800, Gohir.D09G141300, Gohir.D09G156100, Gohir.D11G045700, Gohir.D11G138100, Gohir.D11G297700, Gohir.D11G345700, Gohir.D12G044800, Gohir.D12G044900, Gohir.D12G045000, Gohir.D12G045100, Gohir.D12G058100, Gohir.D13G021400, Gohir.D13G126600, Gohir.D13G229000, Gohir.D13G229100,
Gohir.D13G229300

External stimuli response > damage (7):
Gohir.A02G134800, Gohir.A05G271900, Gohir.A10G007600, Gohir.A10G086700, Gohir.D05G274100, Gohir.D10G007500, Gohir.D10G101900

External stimuli response > pathogen (329):
Gohir.A01G011300, Gohir.A01G012250, Gohir.A01G013201, Gohir.A01G014151, Gohir.A01G021700, Gohir.A01G021800, Gohir.A01G026300, Gohir.A01G033800, Gohir.A01G033900, Gohir.A01G044800, Gohir.A01G044900, Gohir.A01G045100, Gohir.A01G045200, Gohir.A01G045300, Gohir.A01G074800, Gohir.A01G118200, Gohir.A01G160200, Gohir.A01G173300, Gohir.A01G173800, Gohir.A01G176000, Gohir.A01G176100, Gohir.A01G200700, Gohir.A01G218000, Gohir.A02G083800, Gohir.A03G025100,
Gohir.A03G042231, Gohir.A03G061900, Gohir.A03G068800, Gohir.A03G115800, Gohir.A03G115938, Gohir.A03G144800, Gohir.A03G171900, Gohir.A03G172000, Gohir.A04G052700, Gohir.A04G072800, Gohir.A04G096000, Gohir.A04G112500, Gohir.A04G112600, Gohir.A05G034100, Gohir.A05G035500, Gohir.A05G095300, Gohir.A05G095400, Gohir.A05G165300, Gohir.A05G173400, Gohir.A05G180300, Gohir.A05G199700, Gohir.A05G230400, Gohir.A05G258500, Gohir.A05G294900, Gohir.A05G339400,
Gohir.A05G349200, Gohir.A05G375500, Gohir.A05G381500, Gohir.A05G399600, Gohir.A06G076700, Gohir.A06G104800, Gohir.A06G109300, Gohir.A06G136500, Gohir.A06G152300, Gohir.A06G209100, Gohir.A07G019000, Gohir.A07G083700, Gohir.A07G119300, Gohir.A07G199700, Gohir.A07G218000, Gohir.A08G018300, Gohir.A08G018400, Gohir.A08G018500, Gohir.A08G018508, Gohir.A08G022900, Gohir.A08G195300, Gohir.A08G207000, Gohir.A08G245500, Gohir.A08G251300, Gohir.A09G048800,
Gohir.A09G062200, Gohir.A09G110551, Gohir.A09G126200, Gohir.A09G129400, Gohir.A09G148400, Gohir.A09G155800, Gohir.A09G178600, Gohir.A09G211400, Gohir.A09G231150, Gohir.A09G240600, Gohir.A10G011400, Gohir.A10G020700, Gohir.A10G029200, Gohir.A10G159732, Gohir.A10G161100, Gohir.A10G187100, Gohir.A10G187200, Gohir.A10G204300, Gohir.A10G208100, Gohir.A10G219900, Gohir.A10G230400, Gohir.A10G231849, Gohir.A10G232300, Gohir.A10G232451, Gohir.A11G032700,
Gohir.A11G153875, Gohir.A11G189400, Gohir.A11G279400, Gohir.A11G279700, Gohir.A11G282526, Gohir.A11G282539, Gohir.A11G282643, Gohir.A11G283826, Gohir.A11G283865, Gohir.A11G284200, Gohir.A11G284300, Gohir.A11G284982, Gohir.A11G286320, Gohir.A11G296925, Gohir.A11G297401, Gohir.A11G297500, Gohir.A11G297550, Gohir.A11G297600, Gohir.A11G297700, Gohir.A11G298050, Gohir.A11G298075, Gohir.A11G300900, Gohir.A11G301200, Gohir.A11G301600, Gohir.A11G301625,
Gohir.A11G307000, Gohir.A11G307100, Gohir.A12G033900, Gohir.A12G034100, Gohir.A12G169200, Gohir.A12G180000, Gohir.A12G184600, Gohir.A12G199900, Gohir.A12G253500, Gohir.A12G267000, Gohir.A12G276380, Gohir.A13G000200, Gohir.A13G004300, Gohir.A13G053554, Gohir.A13G111400, Gohir.A13G168950, Gohir.A13G190500, Gohir.A13G212000, Gohir.A13G227248, Gohir.A13G227264, Gohir.D01G011000, Gohir.D01G011100, Gohir.D01G011200, Gohir.D01G011250, Gohir.D01G011300,
Gohir.D01G020200, Gohir.D01G020300, Gohir.D01G023430, Gohir.D01G023520, Gohir.D01G023523, Gohir.D01G023526, Gohir.D01G035700, Gohir.D01G035800, Gohir.D01G035900, Gohir.D01G036000, Gohir.D01G036100, Gohir.D01G036200, Gohir.D01G051060, Gohir.D01G051432, Gohir.D01G061300, Gohir.D01G106500, Gohir.D01G164900, Gohir.D01G165200, Gohir.D01G166850, Gohir.D01G166900, Gohir.D01G190700, Gohir.D01G206900, Gohir.D01G211700, Gohir.D02G139400, Gohir.D02G167900,
Gohir.D02G168100, Gohir.D02G195200, Gohir.D03G104100, Gohir.D03G125400, Gohir.D03G143400, Gohir.D03G163600, Gohir.D03G163851, Gohir.D03G163900, Gohir.D03G164000, Gohir.D03G164132, Gohir.D03G164266, Gohir.D03G164440, Gohir.D03G164700, Gohir.D03G164900, Gohir.D04G016200, Gohir.D04G033800, Gohir.D04G040300, Gohir.D04G063300, Gohir.D04G077900, Gohir.D04G091000, Gohir.D04G111700, Gohir.D04G135800, Gohir.D04G153700, Gohir.D04G153800, Gohir.D05G035500,
Gohir.D05G037000, Gohir.D05G095600, Gohir.D05G095700, Gohir.D05G168300, Gohir.D05G176400, Gohir.D05G183300, Gohir.D05G202700, Gohir.D05G232900, Gohir.D05G260250, Gohir.D05G263200, Gohir.D05G295500, Gohir.D05G298700, Gohir.D06G075700, Gohir.D06G080600, Gohir.D06G106866, Gohir.D06G107000, Gohir.D06G113500, Gohir.D06G141700, Gohir.D06G158600, Gohir.D06G211900, Gohir.D07G018800, Gohir.D07G089801, Gohir.D07G123500, Gohir.D07G206100, Gohir.D07G225100,
Gohir.D08G028900, Gohir.D08G029000, Gohir.D08G029100, Gohir.D08G029125, Gohir.D08G029150, Gohir.D08G029175, Gohir.D08G033400, Gohir.D08G212670, Gohir.D08G223600, Gohir.D08G266500, Gohir.D08G272800, Gohir.D09G049900, Gohir.D09G061100, Gohir.D09G107040, Gohir.D09G125400, Gohir.D09G144200, Gohir.D09G151300, Gohir.D09G174200, Gohir.D09G204900, Gohir.D09G232250, Gohir.D09G241300, Gohir.D10G010900, Gohir.D10G021500, Gohir.D10G029700, Gohir.D10G084750,
Gohir.D10G167500, Gohir.D10G194500, Gohir.D10G194600, Gohir.D10G212300, Gohir.D10G216400, Gohir.D10G229400, Gohir.D10G245108, Gohir.D11G036000, Gohir.D11G160700, Gohir.D11G196100, Gohir.D11G290132, Gohir.D11G295300, Gohir.D11G295400, Gohir.D11G295500, Gohir.D11G295850, Gohir.D11G296000, Gohir.D11G296800, Gohir.D11G296964, Gohir.D11G297000, Gohir.D11G297250, Gohir.D11G297350, Gohir.D11G297400, Gohir.D11G310000, Gohir.D11G310100, Gohir.D11G310420,
Gohir.D11G310840, Gohir.D11G311680, Gohir.D11G312018, Gohir.D11G312036, Gohir.D11G312054, Gohir.D11G312072, Gohir.D11G312100, Gohir.D11G312200, Gohir.D11G312242, Gohir.D11G312284, Gohir.D11G312326, Gohir.D11G312368, Gohir.D11G312452, Gohir.D11G312500, Gohir.D11G312600, Gohir.D11G312618, Gohir.D11G312672, Gohir.D11G312690, Gohir.D11G315366, Gohir.D11G315432, Gohir.D11G315500, Gohir.D11G315557, Gohir.D11G315614, Gohir.D11G315671, Gohir.D11G315785,
Gohir.D11G315900, Gohir.D11G316101, Gohir.D11G316300, Gohir.D11G316350, Gohir.D11G316533, Gohir.D11G316566, Gohir.D11G316600, Gohir.D11G317100, Gohir.D11G322500, Gohir.D11G322600, Gohir.D12G038400, Gohir.D12G038600, Gohir.D12G172500, Gohir.D12G182700, Gohir.D12G187350, Gohir.D12G187600, Gohir.D12G202600, Gohir.D12G255800, Gohir.D12G267500, Gohir.D12G277300, Gohir.D13G001800, Gohir.D13G004100, Gohir.D13G055900, Gohir.D13G070900, Gohir.D13G114200,
Gohir.D13G174325, Gohir.D13G216100, Gohir.D13G232700, Gohir.D13G232800
